Butanoate metabolism in Spirosoma radiotolerans DG5A
Subsystem of EMBL GEMs Spirosoma radiotolerans DG5A, a genome-scale metabolic model of Spirosoma radiotolerans DG5A. It holds 4 reactions and 3 genes.
The model file names no subsystems; reactions are grouped by the subsystem or pathway that their identifiers have in BiGG, VMH, KEGG or MetaCyc, so a group may be only a fragment of its pathway.

1. R R  butanediol dehydrogenase, EC 1.1.1.4
   NAD+ + R R 2 3 Butanediol ⇌ H+ + NADH + R Acetoin  (cytosol)
   Genes: WP_046577504.1

2. Acetoin dehydrogenase, EC 1.1.1.303
   NAD+ + R Acetoin → H+ + NADH + Diacetyl  (cytosol)
   Genes: WP_046573704.1

3. Acetoin dehydrogenase
   NADP+ + R Acetoin → H+ + NADPH + Diacetyl  (cytosol)
   Genes: WP_046573704.1

4. HCO3 equilibration reaction, EC 4.2.1.1
   CO2 + H2O ⇌ H+ + Bicarbonate  (cytosol)
   Genes: WP_046573438.1 (can also be spontaneous)